A KEGG organism pathway
Organism: Fervidicoccus fontis (Prokaryotes > Archaea > Thermoproteota > Fervidicoccus)
The steps and any description are KEGG's general ones. This genome's genes are matched to them by orthology.

Reactions:
- Tetrahydrofolate <=> 5,10-Methylenetetrahydrofolate. 5,10-Methylenetetrahydrofolate + Glycine + H2O <=> Tetrahydrofolate + L-Serine (R00945, EC 2.1.2.1). Catalysed by glycine hydroxymethyltransferase: FFONT_1141.
- Tetrahydrofolate <=> 5,10-Methylenetetrahydrofolate. [Protein]-S8-aminomethyldihydrolipoyllysine + Tetrahydrofolate <=> Dihydrolipoylprotein + 5,10-Methylenetetrahydrofolate + Ammonia (R04125, EC 2.1.2.10). Catalysed by glycine cleavage system T protein (aminomethyltransferase): FFONT_0391.
- 5,10-Methylenetetrahydrofolate <=> Tetrahydrofolate. 5,10-Methylenetetrahydrofolate + dUMP + NADPH + H+ <=> Tetrahydrofolate + dTMP + NADP+ (R06613, EC 2.1.1.148). Catalysed by thymidylate synthase (FAD): FFONT_0957.
- 5,10-Methenyltetrahydrofolate => Folinic acid. Folinic acid <=> 5,10-Methenyltetrahydrofolate + H2O (R02300, EC 2.1.2.10). Catalysed by glycine cleavage system T protein (aminomethyltransferase): FFONT_0391.

This pathway is One carbon pool by folate - Fervidicoccus fontis.
KEGG pathway ffo00670
Class: Metabolism > Metabolism of cofactors and vitamins

Modules complete in this genome:
- Glycine cleavage system (M00621)
